3-deoxy-D-manno-octulosonate biosynthesis in Legionella steelei

Class: Carbohydrate biosynthesis. Proteins placed by automatic annotation (unreviewed entries).

Sub-pathway: 3-deoxy-D-manno-octulosonate from D-ribulose 5-phosphate
Step 2 of 3: 3-deoxy-8-phosphooctulonate synthase (EC 2.5.1.55). Genes: kdsA (Lste_3467, A0A0W0ZDH6)
  D-arabinose 5-phosphate + phosphoenolpyruvate + H2O = 3-deoxy-alpha-D-manno-2-octulosonate-8-phosphate + phosphate [RHEA:14053]
